Organism: Mangrovibacillus cuniculi R1DC41, genome GCF_015482585.1 (Bacilli); 5 of 12 orthologous groups of one pathway present.

- CpaB, Flp/Tad pilus assembly protein CpaB/RcpC (COG3745): G8O30_RS15770 (WP_239672957.1, 255 aa)
- CpaE, Flp/Tad pilus assembly ATPase CpaE/TadZ, contains N-terminal REC/TadZ_N domain (COG4963): G8O30_RS15775 (WP_239672958.1, 383 aa)
- CpaF, Flp/Tad pilus assembly ATPase CpaF/TadA (COG4962): G8O30_RS15780 (WP_239672959.1, 450 aa)
- TadB, Flp/Tad pilus assembly platform protein TadB (COG4965): G8O30_RS15785 (WP_239672960.1, 308 aa), G8O30_RS15790 (WP_239672961.1, 310 aa)
- TadD, Flp/Tad pilus assembly pilotin TadD, contains TPR repeats (COG5010): G8O30_RS06825 (WP_239674224.1, 418 aa)
Not found in this genome: CpaA (COG4960), CpaC (COG4964), Flp (COG3847), RcpB (COG6008), TadC (COG2064), TadE (COG4961), TadF (COG6007)

Pathway or system: Flp/Tad pili.
